Cutin, suberine and wax biosynthesis - Neoundibacterium parvum
KEGG pathway upv00073
Organism: Neoundibacterium parvum (Prokaryotes > Bacteria > Betaproteobacteria > Neoundibacterium)
Projected from a reference pathway through KEGG orthologs, so not all of it need apply to this organism.
Class: Metabolism > Lipid metabolism

Reactions:
  Long-chain acyl-CoA + Primary alcohol => Wax ester. Long-chain acyl-CoA + Long-chain alcohol <=> CoA + Wax ester (R13459, EC 2.3.1.75). Catalysed by wax synthase / diacylglycerol O-acyltransferase: EJN92_20200.
  Long-chain acyl-CoA => Long-chain alcohol. Long-chain acyl-CoA + 2 NADPH + 2 H+ <=> Long-chain alcohol + 2 NADP+ + CoA (R10104, EC 1.2.1.84). Catalysed by alcohol-forming fatty acyl-CoA reductase: EJN92_20205.
